Organism: Trifolium pratense
Source: MapMan bin assignment (PLAZA 5.0)

Genes assigned to this bin (1):
- TPR.G32789

MapMan bin: Photosynthesis > photophosphorylation > photosystem I > LHC-I complex > component LHCa2
Identifier: 1.1.4.1.2
Parent bin: Photosynthesis > photophosphorylation > photosystem I > LHC-I complex
